LPS core biosynthesis in Tannerella forsythia 92A2

Class: Bacterial outer membrane biogenesis. Proteins placed by automatic annotation (unreviewed entries).

Member: lipid IVA 3-deoxy-D-manno-octulosonic acid transferase (EC 2.4.99.12). Genes: waaA (BFO_1931, G8UPP0)
  lipid IVA (E. coli) + CMP-3-deoxy-beta-D-manno-octulosonate = alpha-Kdo-(2->6)-lipid IVA (E. coli) + CMP + H(+) [RHEA:28066]
